A KEGG organism pathway
Organism: Nitrosospira lacus (Prokaryotes > Bacteria > Betaproteobacteria > Nitrosospira)
The steps and any description are KEGG's general ones. This genome's genes are matched to them by orthology.

## Genes
* EBAPG3_014595: channel protein TolC [K12340]
* gspD (EBAPG3_007220): type II secretion system protein GspD [K02453]
* EBAPG3_004640: type II and III secretion system protein [K02453]
* EBAPG3_003460: type II and III secretion system protein [K02453]
* EBAPG3_007225: general secretion pathway protein [K02452]
* gspF (EBAPG3_007210): type II secretion system protein GspF [K02455]
* EBAPG3_004670: type II secretion system protein [K02455]
* EBAPG3_003430: type II secretion system protein [K02455]
* gspG (EBAPG3_007240): type II secretion system protein GspG [K02456]
* EBAPG3_004630: type II secretion system protein G [K02456]
* EBAPG3_004635: general secretion pathway protein GspG [K02456]
* gspG (EBAPG3_004675): type II secretion system protein GspG [K02456]
* gspG (EBAPG3_003425): type II secretion system protein GspG [K02456]
* EBAPG3_003465: general secretion pathway protein GspG [K02456]
* EBAPG3_003470: type II secretion system protein G [K02456]
* gspH (EBAPG3_007245): type II secretion system protein GspH [K02457]
* gspI (EBAPG3_007250): type II secretion system protein GspI [K02458]
* gspJ (EBAPG3_007255): type II secretion system protein GspJ [K02459]
* EBAPG3_007260: general secretion pathway protein GspK [K02460]
* EBAPG3_007265: general secretion pathway protein GspL [K02461]
* EBAPG3_007270: type II secretion system protein M [K02462]
* gspE (EBAPG3_007215): type II secretion system protein GspE [K02454; EC 7.4.2.8]
* EBAPG3_004665: general secretion pathway protein GspE [K02454; EC 7.4.2.8]
* EBAPG3_003435: type II/IV secretion system protein [K02454; EC 7.4.2.8]
* secD (EBAPG3_000550): protein translocase subunit SecD [K03072]
* secF (EBAPG3_000545): protein translocase subunit SecF [K03074]
* EBAPG3_005985: preprotein translocase subunit SecE [K03073]
* EBAPG3_012520: preprotein translocase subunit SecG [K03075]
* EBAPG3_006165: preprotein translocase subunit SecY [K03076]
* yajC (EBAPG3_000555): preprotein translocase subunit YajC [K03210]
* EBAPG3_002575: membrane protein insertase YidC [K03217]
* EBAPG3_000765: preprotein translocase subunit SecA [K03070; EC 7.4.2.8]
* EBAPG3_002760: signal recognition particle-docking protein FtsY [K03110]
* EBAPG3_012350: protein-export chaperone SecB [K03071]
* EBAPG3_013655: signal recognition particle protein [K03106; EC 3.6.5.4]
* EBAPG3_006285: twin-arginine translocase subunit TatA [K03116]
* tatB (EBAPG3_006280): twin-arginine translocase subunit TatB [K03117]
* tatC (EBAPG3_006275): twin-arginine translocase subunit TatC [K03118]
* EBAPG3_014175: conjugal transfer protein TraG [K03205; EC 7.4.2.8]
* EBAPG3_009510: type VI secretion protein ImpA [K11904]
* EBAPG3_009445: Hcp1 family type VI secretion system effector [K11903]
* EBAPG3_009450: Hcp1 family type VI secretion system effector [K11903]
* EBAPG3_009630: type VI secretion system-associated lipoprotein [K11906]
* EBAPG3_009615: type VI secretion protein [K11891]
* EBAPG3_009620: hypothetical protein [K11892]
* clpV (EBAPG3_009475): ClpV1 family T6SS ATPase [K11907]

The pathway described above: Bacterial secretion system - Nitrosospira lacus
KEGG pathway nlc03070
Class: Environmental Information Processing > Membrane transport

Gram-negative bacteria secrete a wide range of proteins whose functions include biogenesis of organelles, such as pilli and flagella, nutrient acquisition, virulence, and efflux of drugs and other toxins. Six distinct secretion systems have been shown to mediate protein export through the inner and outer membranes of Gram-negative bacteria. These pathways are highly conserved throughout the Gram-negative bacterial species. In Gram-positive bacteria, secreted proteins are commonly translocated across the single membrane by the Sec pathway or the two-arginine (Tat) pathway.
